Organism: Carpinus fangiana
Source: MapMan bin assignment (PLAZA 5.0)

Genes assigned to this bin (2):
- Cfa012407
- Cfa024009

MapMan bin: Photosynthesis > photorespiration > glycine decarboxylase complex > lipoamide-containing component H-protein
Identifier: 1.3.4.4
Parent bin: Photosynthesis > photorespiration > glycine decarboxylase complex
